MapMan bin: Chromatin organisation > post-translational histone modification > histone methylation > lysine methylation > class-I histone methyltransferase activities > PRC2 histone methylation complex > associated protein factors
Species: Solanum lycopersicum
Database: MapMan bin assignment (MapMan store resource 539)
Identifier: 12.3.1.1.2.1.2
Parent bin: Chromatin organisation > post-translational histone modification > histone methylation > lysine methylation > class-I histone methyltransferase activities > PRC2 histone methylation complex
Child terms with annotated genes: Chromatin organisation > post-translational histone modification > histone methylation > lysine methylation > class-I histone methyltransferase activities > PRC2 histone methylation complex > associated protein factors > PRC2-recruiting factor (TRB) (3); Chromatin organisation > post-translational histone modification > histone methylation > lysine methylation > class-I histone methyltransferase activities > PRC2 histone methylation complex > associated protein factors > PRC2-VRN-interacting factor (VIN3/VEL) (3); Chromatin organisation > post-translational histone modification > histone methylation > lysine methylation > class-I histone methyltransferase activities > PRC2 histone methylation complex > associated protein factors > chromatin-silencing modulator (BLI) (2); Chromatin organisation > post-translational histone modification > histone methylation > lysine methylation > class-I histone methyltransferase activities > PRC2 histone methylation complex > associated protein factors > chromatin-silencing modulator (ALP2) (1); Chromatin organisation > post-translational histone modification > histone methylation > lysine methylation > class-I histone methyltransferase activities > PRC2 histone methylation complex > associated protein factors > histone H3 methylation reader (PWO) (4); Chromatin organisation > post-translational histone modification > histone methylation > lysine methylation > class-I histone methyltransferase activities > PRC2 histone methylation complex > associated protein factors > histone H3 demethylase (ICU11/CP) (3)

Chromatin organisation > post-translational histone modification > histone methylation > lysine methylation > class-I histone methyltransferase activities > PRC2 histone methylation complex > associated protein factors > PRC2-recruiting factor (TRB) (3):
LOC101247285 Solyc02g064630 LOC101263059

Chromatin organisation > post-translational histone modification > histone methylation > lysine methylation > class-I histone methyltransferase activities > PRC2 histone methylation complex > associated protein factors > PRC2-VRN-interacting factor (VIN3/VEL) (3):
VIN3, LOC101268103, LOC101257068

Chromatin organisation > post-translational histone modification > histone methylation > lysine methylation > class-I histone methyltransferase activities > PRC2 histone methylation complex > associated protein factors > chromatin-silencing modulator (BLI) (2):
LOC101249494, LOC101265716

Chromatin organisation > post-translational histone modification > histone methylation > lysine methylation > class-I histone methyltransferase activities > PRC2 histone methylation complex > associated protein factors > chromatin-silencing modulator (ALP2) (1):
- LOC101249438 (uncharacterized LOC101249438)

Chromatin organisation > post-translational histone modification > histone methylation > lysine methylation > class-I histone methyltransferase activities > PRC2 histone methylation complex > associated protein factors > histone H3 methylation reader (PWO) (4):
LOC101256760 LOC101261627 Solyc03g096880 Solyc08g076020

Chromatin organisation > post-translational histone modification > histone methylation > lysine methylation > class-I histone methyltransferase activities > PRC2 histone methylation complex > associated protein factors > histone H3 demethylase (ICU11/CP) (3):
- Solyc04g080877
- LOC101248772 (2-oxoglutarate and iron-dependent oxygenase domain-containing protein ICU11-like)
- LOC101265129 (2-oxoglutarate and iron-dependent oxygenase domain-containing protein CP2)
